Hyaluronan biosynthesis in Pycnonotus jocosus

Class: Glycan biosynthesis. Proteins placed by automatic annotation (unreviewed entries).

Member: hyaluronan synthase (EC 2.4.1.212). Genes: Has2 (PYCJOC_R10456, A0A7L2P386)
  N-acetyl-beta-D-glucosaminyl-(1->4)-[hyaluronan](n) + UDP-alpha-D-glucuronate = [hyaluronan](n+1) + UDP + H(+) [RHEA:12528]
  [hyaluronan](n) + UDP-N-acetyl-alpha-D-glucosamine = N-acetyl-beta-D-glucosaminyl-(1->4)-[hyaluronan](n) + UDP + H(+) [RHEA:20465]
